Organism: Chara braunii
Source: MapMan bin assignment (PLAZA 5.0)

Genes assigned to this bin (1):
- CBR_g19110

MapMan bin: External stimuli response > temperature > heat response > organellar chaperone (Clp-p/Clp-m)
Identifier: 26.4.2.4
Parent bin: External stimuli response > temperature > heat response
